AGORA2 Clostridium aerotolerans DSM 5434: Sulfur metabolism
Organism: Clostridium aerotolerans DSM 5434
4 reactions and 8 genes.

1. Sulfite reductase (ferredoxin) (FXXRDO), EC 1.8.7.1
   3 Oxidized ferredoxin + 3 Water + Hydrogen sulfide <-> 3 Reduced ferredoxin + 2 proton + Sulfite  (cytosol)
   Genes: T546_RS0100670

2. AMP,sulfite:(FAD) oxidoreductase (AMPSO3OX), EC 1.8.99.2
   AMP + Flavin adenine dinucleotide oxidized + 2 proton + Sulfite <-> 5-adenylyl sulfate(2-) + Flavin adenine dinucleotide reduced  (cytosol)
   Genes: T546_RS0111580 and T546_RS0111575

3. Sulfate adenyltransferase (SADT2), EC 2.7.7.4
   ATP + GTP + Water + sulfate -> 5-adenylyl sulfate(2-) + GDP + hydrogenphosphate + Diphosphate  (cytosol)
   Genes: T546_RS23420 and T546_RS0111570

4. Thioredoxin reductase (EC 1.8.1.9) (TRDRr)
   proton + Nicotinamide adenine dinucleotide phosphate - reduced + Oxidized thioredoxin <-> Nicotinamide adenine dinucleotide phosphate + Reduced thioredoxin  (cytosol)
   Genes: T546_RS0113020 or T546_RS0117170 or T546_RS0101125

Genes: T546_RS0111580, T546_RS0111575, T546_RS0100670, T546_RS23420, T546_RS0111570, T546_RS0113020, T546_RS0117170, T546_RS0101125